# One carbon pool by folate - Salegentibacter sp. T436
KEGG pathway salt00670
Organism: Salegentibacter sp. T436 (Prokaryotes > Bacteria > Bacteroidota > Salegentibacter)
Projected from a reference pathway through KEGG orthologs, so not all of it need apply to this organism.
Only part of this genome's gene assignments is listed here.
Class: Metabolism > Metabolism of cofactors and vitamins

[C1-unit interconversion, prokaryotes (module M00140, complete in this genome)]
(1) Tetrahydrofolate <=> 5,10-Methylenetetrahydrofolate. 5,10-Methylenetetrahydrofolate + Glycine + H2O <=> Tetrahydrofolate + L-Serine (R00945, EC 2.1.2.1). Catalysed by glycine hydroxymethyltransferase: glyA (AO058_15660).
(2) 5,10-Methylenetetrahydrofolate <=> 5,10-Methenyltetrahydrofolate. 5,10-Methylenetetrahydrofolate + NADP+ <=> 5,10-Methenyltetrahydrofolate + NADPH (R01220, EC 1.5.1.5). Catalysed by methylenetetrahydrofolate dehydrogenase (NADP+) / methenyltetrahydrofolate cyclohydrolase: AO058_01570.
(3) 5,10-Methenyltetrahydrofolate <=> 10-Formyltetrahydrofolate. 5,10-Methenyltetrahydrofolate + H2O <=> 10-Formyltetrahydrofolate + H+ (R01655, EC 3.5.4.9). Catalysed by methylenetetrahydrofolate dehydrogenase (NADP+) / methenyltetrahydrofolate cyclohydrolase: AO058_01570.
(4) 10-Formyltetrahydrofolate <=> Tetrahydrofolate. Tetrahydrofolate + Formate + ATP <=> ADP + Orthophosphate + 10-Formyltetrahydrofolate (R00943, EC 6.3.4.3). Catalysed by formate--tetrahydrofolate ligase: AO058_15205.

[Methionine degradation (module M00035, partly present)]
(1) L-Methionine => S-Adenosyl-L-methionine. Orthophosphate + Diphosphate + S-Adenosyl-L-methionine <=> ATP + L-Methionine + H2O (R00177, EC 2.5.1.6). Catalysed by S-adenosylmethionine synthetase: AO058_00940.
(2) S-Adenosyl-L-methionine => S-Adenosyl-L-homocysteine. Reaction R04858.
(3) S-Adenosyl-L-homocysteine => L-Homocysteine. S-Adenosyl-L-homocysteine + H2O <=> Adenosine + L-Homocysteine (R00192, EC 3.13.2.1). Catalysed by adenosylhomocysteinase: AO058_05465.
(4) L-Serine + L-Homocysteine => L-Cystathionine. L-Serine + L-Homocysteine <=> L-Cystathionine + H2O (R01290, EC 4.2.1.22). Catalysed by cystathionine beta-synthase: AO058_08070, AO058_11720.

[Further reactions]
- 5-Methyltetrahydrofolate <=> Tetrahydrofolate. 5-Methyltetrahydrofolate + L-Homocysteine <=> Tetrahydrofolate + L-Methionine (R00946, EC 2.1.1.13). Catalysed by 5-methyltetrahydrofolate--homocysteine methyltransferase: AO058_00855, AO058_00860.
- Tetrahydrofolate <=> 5,10-Methylenetetrahydrofolate. [Protein]-S8-aminomethyldihydrolipoyllysine + Tetrahydrofolate <=> Dihydrolipoylprotein + 5,10-Methylenetetrahydrofolate + Ammonia (R04125, EC 2.1.2.10). Catalysed by glycine cleavage system T protein (aminomethyltransferase): AO058_11150.
- 5,10-Methylenetetrahydrofolate <=> Dihydrofolate. dUMP + 5,10-Methylenetetrahydrofolate <=> Dihydrofolate + dTMP (R02101, EC 2.1.1.45). Catalysed by thymidylate synthase: AO058_01080.
- Dihydrofolate <=> Tetrahydrofolate. Tetrahydrofolate + NAD+ <=> Dihydrofolate + NADH + H+ (R00936, EC 1.5.1.3). Catalysed by dihydrofolate reductase: AO058_01115.
- Dihydrofolate <=> Tetrahydrofolate. Tetrahydrofolate + NADP+ <=> Dihydrofolate + NADPH + H+ (R00939, EC 1.5.1.3). Catalysed by dihydrofolate reductase: AO058_01115.
- 5,10-Methylenetetrahydrofolate => 5-Methyltetrahydrofolate. 5-Methyltetrahydrofolate + NAD+ <=> 5,10-Methylenetetrahydrofolate + NADH + H+ (R07168, EC 1.5.1.54). Catalysed by methylenetetrahydrofolate reductase (NADH): AO058_00850.
- 5,10-Methenyltetrahydrofolate => Folinic acid. Folinic acid <=> 5,10-Methenyltetrahydrofolate + H2O (R02300, EC 2.1.2.10). Catalysed by glycine cleavage system T protein (aminomethyltransferase): AO058_11150.
- Folinic acid => 5,10-Methenyltetrahydrofolate. ATP + Folinic acid + H+ <=> ADP + Orthophosphate + 5,10-Methenyltetrahydrofolate (R02301, EC 6.3.3.2). Catalysed by 5-formyltetrahydrofolate cyclo-ligase: AO058_03250.
- 5,10-Methenyltetrahydrofolate => Tetrahydrofolate. 5'-Phosphoribosylglycinamide + 5,10-Methenyltetrahydrofolate + H2O <=> 5'-Phosphoribosyl-N-formylglycinamide + Tetrahydrofolate (R04326, EC 2.1.2.2). Catalysed by phosphoribosylglycinamide formyltransferase 1: AO058_03785.
- 10-Formyltetrahydrofolate => Tetrahydrofolate. 10-Formyltetrahydrofolate + H2O <=> Formate + Tetrahydrofolate (R00944, EC 3.5.1.10). Catalysed by formyltetrahydrofolate deformylase: AO058_09010.
- 10-Formyltetrahydrofolate <=> Tetrahydrofolate. 10-Formyltetrahydrofolate + 5'-Phosphoribosylglycinamide <=> Tetrahydrofolate + 5'-Phosphoribosyl-N-formylglycinamide (R04325, EC 2.1.2.2). Catalysed by phosphoribosylglycinamide formyltransferase 1: AO058_03785.
- 10-Formyltetrahydrofolate <=> Tetrahydrofolate. 10-Formyltetrahydrofolate + 1-(5'-Phosphoribosyl)-5-amino-4-imidazolecarboxamide <=> Tetrahydrofolate + 1-(5'-Phosphoribosyl)-5-formamido-4-imidazolecarboxamide (R04560, EC 2.1.2.3). Catalysed by phosphoribosylaminoimidazolecarboxamide formyltransferase / IMP cyclohydrolase: AO058_07275.
- Folate => Tetrahydrofolate. Tetrahydrofolate + 2 NAD+ <=> Folate + 2 NADH + 2 H+ (R00937, EC 1.5.1.3). Catalysed by dihydrofolate reductase: AO058_01115.
- Folate => Tetrahydrofolate. Tetrahydrofolate + 2 NADP+ <=> Folate + 2 NADPH + 2 H+ (R00940, EC 1.5.1.3). Catalysed by dihydrofolate reductase: AO058_01115.
- Folate <=> Dihydrofolate. Dihydrofolate + NAD+ <=> Folate + NADH + H+ (R02235, EC 1.5.1.3). Catalysed by dihydrofolate reductase: AO058_01115.
- Folate <=> Dihydrofolate. Dihydrofolate + NADP+ <=> Folate + NADPH + H+ (R02236, EC 1.5.1.3). Catalysed by dihydrofolate reductase: AO058_01115.

[Other genes on the map]
- AO058_01930: glycine dehydrogenase [K00281; EC 1.4.4.2]
- AO058_06265: dihydrolipoamide dehydrogenase [K00382; EC 1.8.1.4]
- AO058_14615: hypothetical protein [K00382; EC 1.8.1.4]
- AO058_14955: dihydrolipoamide dehydrogenase [K00382; EC 1.8.1.4]

[Modules complete in this genome]
- C1-unit interconversion, prokaryotes (M00140)
- Glycine cleavage system (M00621)
